EMBL GEMs Lampropedia cohaerens CT6: Histidine metabolism
Organism: Lampropedia cohaerens CT6
16 reactions and 15 genes.
The model file names no subsystems; reactions are grouped by the subsystem or pathway that their identifiers have in BiGG, VMH, KEGG or MetaCyc, so a group may be only a fragment of its pathway.

1. Phosphoribosylpyrophosphate synthetase, EC 2.7.6.1
   ATP + Alpha-D-Ribose 5-phosphate <=> AMP + H+ + 5-Phospho-alpha-D-ribose 1-diphosphate  (cytosol)
   Genes: WP_046742151.1

2. ATP phosphoribosyltransferase, EC 2.4.2.17
   ATP + 5-Phospho-alpha-D-ribose 1-diphosphate => Diphosphate + 1-(5-Phosphoribosyl)-ATP  (cytosol)
   Genes: WP_046741324.1

3. Phosphoribosyl-ATP pyrophosphatase, EC 3.6.1.31
   H2O + 1-(5-Phosphoribosyl)-ATP => H+ + Diphosphate + 1-(5-Phosphoribosyl)-AMP  (cytosol)
   Genes: WP_084824709.1

4. Phosphoribosyl-AMP cyclohydrolase, EC 3.5.4.19
   H2O + 1-(5-Phosphoribosyl)-AMP => 1-(5-Phosphoribosyl)-5-[(5-phosphoribosylamino)methylideneamino]imidazole-4-carboxamide  (cytosol)
   Genes: WP_046740789.1

5. 1-(5-phosphoribosyl)-5-[(5-phosphoribosylamino)methylideneamino)imidazole-4-carboxamide isomerase, EC 5.3.1.16
   1-(5-Phosphoribosyl)-5-[(5-phosphoribosylamino)methylideneamino]imidazole-4-carboxamide <=> 5-[(5-phospho-1-deoxyribulos-1-ylamino)methylideneamino]-1-(5-phosphoribosyl)imidazole-4-carboxamide  (cytosol)
   Genes: WP_046740791.1

6. Imidazole-glycerol-3-phosphate synthase, EC 4.1.3.-
   L-Glutamine + 5-[(5-phospho-1-deoxyribulos-1-ylamino)methylideneamino]-1-(5-phosphoribosyl)imidazole-4-carboxamide => 5-Amino-1-(5-Phospho-D-ribosyl)imidazole-4-carboxamide + D-erythro-1-(Imidazol-4-yl)glycerol 3-phosphate + L-Glutamate + H+  (cytosol)
   Genes: WP_046740790.1 and WP_046740792.1

7. Imidazoleglycerol-phosphate dehydratase, EC 4.2.1.19
   D-erythro-1-(Imidazol-4-yl)glycerol 3-phosphate => H2O + 3-(Imidazol-4-yl)-2-oxopropyl phosphate  (cytosol)
   Genes: WP_046740854.1

8. Histidinol-phosphate transaminase, EC 2.6.1.9
   L-Glutamate + 3-(Imidazol-4-yl)-2-oxopropyl phosphate => 2-Oxoglutarate + L-Histidinol phosphate  (cytosol)
   Genes: WP_046742126.1

9. Histidinol-phosphatase, EC 3.1.3.15
   H2O + L-Histidinol phosphate => L-Histidinol + Phosphate  (cytosol)

10. Histidinol dehydrogenase, EC 1.1.1.23
   H2O + L-Histidinol + 2 NAD+ => 3 H+ + L-Histidine + 2 NADH  (cytosol)
   Genes: WP_046741325.1

11. Histidase r, EC 4.3.1.3
   L-Histidine => Ammonium + Urocanate  (cytosol)
   Genes: WP_046741111.1

12. Urocanase, EC 4.2.1.49
   H2O + Urocanate => 4-Imidazolone-5-propanoate  (cytosol)
   Genes: WP_046741110.1

13. Imidazolonepropionase, EC 3.5.2.7
   H2O + 4-Imidazolone-5-propanoate => H+ + N-Formimidoyl-L-glutamate  (cytosol)
   Genes: WP_046741108.1

14. Formimidoylglutamase, EC 3.5.3.8
   H+ + H2O + N-Formimidoyl-L-glutamate => L-Glutamate + Formamide  (cytosol)

15. FORGLUIH, EC 3.5.3.13
   2 H+ + H2O + N-Formimidoyl-L-glutamate => Ammonia + N-Formyl-L-glutamate  (cytosol)
   Genes: WP_046741105.1

16. N-Formyl-L-glutamate amidohydrolase, EC 3.5.1.68
   H2O + N-Formyl-L-glutamate => Formate + L-Glutamate + 2 H+  (cytosol)
   Genes: WP_046741104.1